Pathway: beta-Lactam resistance - Polystyrenella longa
KEGG pathway plon01501
Organism: Polystyrenella longa (Prokaryotes > Bacteria > Planctomycetota > Polystyrenella)
Genes are placed on KEGG's reference pathway by orthology. The organism may not use every step.
Only part of this genome's gene assignments is listed here.
Class: Human Diseases > Drug resistance: antimicrobial

[Interactions and regulation (reference wiring, genes placed by orthology)]
  beta-Lactam antibiotics inhibits pbpB, ftsI and the complex of mdtC/mdtB/bepE_3 + mdtA_1/mdtA_2 + Pla110_01930 [tolC].

[Genes]
  blaI_1 (Pla110_00300): BlaI family transcriptional regulator, penicillinase repressor [K02171]
  Pla110_29050: BlaI family transcriptional regulator, penicillinase repressor [K02171]
  blaI_2 (Pla110_40270): BlaI family transcriptional regulator, penicillinase repressor [K02171]
  blaI_3 (Pla110_41790): BlaI family transcriptional regulator, penicillinase repressor [K02171]
  mdtA_1 (Pla110_10540): membrane fusion protein, multidrug efflux system [K03585]
  mdtA_2 (Pla110_23510): membrane fusion protein, multidrug efflux system [K03585]
  ftsI (Pla110_25920): Peptidoglycan D,D-transpeptidase FtsI [K03587; EC 3.4.16.4]
  pbpB (Pla110_46440): Penicillin-binding protein PbpB [K05515; EC 3.4.16.4]
  Pla110_01930: Outer membrane efflux protein [K12340]
  mdtC (Pla110_10550): multidrug efflux pump [K18138]
  mdtB (Pla110_23500): multidrug efflux pump [K18138]
  bepE_3 (Pla110_25580): multidrug efflux pump [K18138]
